Organism: Fragaria vesca
Source: MapMan bin assignment (PLAZA 5.0)

Genes assigned to this bin (1):
- FvH4_1g25660

MapMan bin: Amino acid metabolism > biosynthesis > glutamate family > glutamate-derived amino acids > arginine > carbamoyl phosphate synthetase heterodimer > large subunit
Identifier: 4.1.1.1.2.1.1
Parent bin: Amino acid metabolism > biosynthesis > glutamate family > glutamate-derived amino acids > arginine > carbamoyl phosphate synthetase heterodimer
